# Alanine, aspartate and glutamate metabolism - Nocardioides renjunii
KEGG pathway nrn00250
Organism: Nocardioides renjunii (Prokaryotes > Bacteria > Actinomycetota > Nocardioides)
Projected from a reference pathway through KEGG orthologs, so not all of it need apply to this organism.
Only part of this genome's gene assignments is listed here.
Class: Metabolism > Amino acid metabolism

## Reactions
  4-Aminobutanoate <=> Succinate semialdehyde. 4-Aminobutanoate + 2-Oxoglutarate <=> Succinate semialdehyde + L-Glutamate (R01648, EC 2.6.1.19). Catalysed by 4-aminobutyrate aminotransferase / (S)-3-amino-2-methylpropionate transaminase / 5-aminovalerate transaminase: gabT (SHK17_03870).
  L-Glutamate <=> Ammonia + 2-Oxoglutarate. L-Glutamate + NADP+ + H2O <=> 2-Oxoglutarate + Ammonia + NADPH + H+ (R00248, EC 1.4.1.13). Catalysed by glutamate synthase (NADPH) large chain: gltB (SHK17_09070).
  L-Glutamine + 2-Oxoglutarate => L-Glutamate. 2 L-Glutamate + NADP+ <=> L-Glutamine + 2-Oxoglutarate + NADPH + H+ (R00114, EC 1.4.1.13). Catalysed by glutamate synthase (NADPH) large chain: gltB.
  L-Glutamine => Ammonia + L-Glutamate. L-Glutamine + H2O <=> L-Glutamate + Ammonia (R00256, EC 3.5.1.2, 6.3.5.5). Catalysed by carbamoyl-phosphate synthase large subunit: carB (SHK17_09690); carbamoyl-phosphate synthase small subunit: carA (SHK17_09685); phosphoribosylformylglycinamidine synthase subunit PurQ / glutaminase: purQ (SHK17_18665).
  L-Glutamine => Carbamoyl phosphate. 2 ATP + L-Glutamine + HCO3- + H2O <=> 2 ADP + Orthophosphate + L-Glutamate + Carbamoyl phosphate (R00575, EC 6.3.5.5). Catalysed by carbamoyl-phosphate synthase large subunit: carB; carbamoyl-phosphate synthase small subunit: carA.
  L-Glutamine => 5-Phosphoribosylamine. 5-Phosphoribosylamine + Diphosphate + L-Glutamate <=> L-Glutamine + 5-Phospho-alpha-D-ribose 1-diphosphate + H2O (R01072, EC 2.4.2.14). Catalysed by amidophosphoribosyltransferase: purF (SHK17_18570).
  (S)-1-Pyrroline-5-carboxylate <=> L-Glutamate. (S)-1-Pyrroline-5-carboxylate + NAD+ + 2 H2O <=> L-Glutamate + NADH + H+ (R00707, EC 1.2.1.88). Catalysed by 1-pyrroline-5-carboxylate dehydrogenase: pruA (SHK17_15750).
  (S)-1-Pyrroline-5-carboxylate <=> L-Glutamate. (S)-1-Pyrroline-5-carboxylate + NADP+ + 2 H2O <=> L-Glutamate + NADPH + H+ (R00708, EC 1.2.1.88). Catalysed by 1-pyrroline-5-carboxylate dehydrogenase: pruA.
  Pyruvate => L-Alanine. L-Alanine + NAD+ + H2O <=> Pyruvate + Ammonia + NADH + H+ (R00396, EC 1.4.1.1). Catalysed by alanine dehydrogenase: ald (SHK17_11300).
  L-Alanine => Pyruvate. L-Alanine + Glyoxylate <=> Pyruvate + Glycine (R00369, EC 2.6.1.44). Catalysed by alanine-glyoxylate transaminase / serine-glyoxylate transaminase / serine-pyruvate transaminase: SHK17_14060.
  L-Aspartate <=> L-Asparagine. ATP + L-Aspartate + L-Glutamine + H2O <=> AMP + Diphosphate + L-Asparagine + L-Glutamate (R00578, EC 6.3.5.4). Catalysed by asparagine synthase (glutamine-hydrolysing): asnB (SHK17_16780).
  N6-(1,2-Dicarboxyethyl)-AMP => Fumarate. N6-(1,2-Dicarboxyethyl)-AMP <=> Fumarate + AMP (R01083, EC 4.3.2.2). Catalysed by adenylosuccinate lyase: purB (SHK17_18725).
  L-Aspartate => N-(L-Arginino)succinate. ATP + L-Citrulline + L-Aspartate <=> AMP + Diphosphate + N-(L-Arginino)succinate (R01954, EC 6.3.4.5). Catalysed by argininosuccinate synthase: argG (SHK17_11390).
  N-(L-Arginino)succinate => Fumarate. N-(L-Arginino)succinate <=> Fumarate + L-Arginine (R01086, EC 4.3.2.1). Catalysed by argininosuccinate lyase: argH (SHK17_11385).
